5-phospho-alpha-D-ribose 1-diphosphate biosynthesis in Thermoanaerobacter uzonensis DSM 18761

Class: Metabolic intermediate biosynthesis. Proteins placed by automatic annotation (unreviewed entries).

Sub-pathway: 5-phospho-alpha-D-ribose 1-diphosphate from D-ribose 5-phosphate (route I)
Step 1 of 1: ribose-phosphate diphosphokinase (EC 2.7.6.1). Genes: prs (SAMN02745195_01402, A0A1M4XB40)
  D-ribose 5-phosphate + ATP = 5-phospho-alpha-D-ribose 1-diphosphate + AMP + H(+) [RHEA:15609]

Not placed at a step:
Member: phosphopentomutase (EC 5.4.2.7). Genes: deoB (SAMN02745195_00415, A0A1M4TMC3)
  alpha-D-ribose 1-phosphate = D-ribose 5-phosphate [RHEA:18793]
  2-deoxy-alpha-D-ribose 1-phosphate = 2-deoxy-D-ribose 5-phosphate [RHEA:27658]
